Pyruvate fermentation to lactate in Thamnophis sirtalis

Class: Fermentation. Proteins placed by automatic annotation (unreviewed entries).

Sub-pathway: (S)-lactate from pyruvate
Step 1 of 1: L-lactate dehydrogenase (EC 1.1.1.27). Genes: LOC106546355 (A0A6I9Y9H5), LOC106549810 (A0A6I9YGA7)
  (S)-lactate + NAD(+) = pyruvate + NADH + H(+) [RHEA:23444]
